Organism: Mus musculus
EC: 1.1.1.153

## Reactions catalysed
Dyspropterin + NADP => NADPH + 1-hydroxy-2-Oxopropyl tetrahydropterin
Dyspropterin + NADP => 6-Lactoyltetrahydropterin + NADPH
Sepiapterin + NADPH <= 7,8-Dihydroneopterin + NADP
6-Lactoyltetrahydropterin + NADP => Tetrahydrobiopterin + NADPH
6-Lactoyltetrahydropterin + NAD <=> 1-hydroxy-2-Oxopropyl tetrahydropterin + NADH

## Function
Catalyzes the final one or two reductions in tetra-hydrobiopterin biosynthesis to form 5,6,7,8-tetrahydrobiopterin.

Enzyme or complex: Sepiapterin reductase (Spr, UniProt Q64105)